A KEGG organism pathway
Organism: Gluconobacter thailandicus (Prokaryotes > Bacteria > Alphaproteobacteria > Gluconobacter)
Derived from the reference map by orthology, which does not show that the pathway is active here.

[Reactions]
  5-Oxopentanoate <=> Glutarate. 5-Oxopentanoate + NAD+ + H2O <=> Glutarate + NADH + H+ (R02401, EC 1.2.1.20). Catalysed by succinate-semialdehyde dehydrogenase / glutarate-semialdehyde dehydrogenase: FXF46_02420, FXF46_06090, FXF46_11735.
  Delta1-Piperideine-2-carboxylate => L-Pipecolate. L-Pipecolate + NADP+ <=> Delta1-Piperideine-2-carboxylate + NADPH + H+ (R02203, EC 1.5.1.1). Catalysed by 1-piperideine-2-carboxylate/1-pyrroline-2-carboxylate reductase [NAD(P)H]: FXF46_03430.
  [Dihydrolipoyllysine-residue succinyltransferase] S-glutaryldihydrolipoyllysine => Glutaryl-CoA. Glutaryl-CoA + Enzyme N6-(dihydrolipoyl)lysine <=> CoA + [Dihydrolipoyllysine-residue succinyltransferase] S-glutaryldihydrolipoyllysine (R02571, EC 2.3.1.61). Catalysed by 2-oxoglutarate dehydrogenase E2 component (dihydrolipoamide succinyltransferase): sucB (FXF46_05780).
  Enzyme N6-(dihydrolipoyl)lysine => Enzyme N6-(lipoyl)lysine. Enzyme N6-(dihydrolipoyl)lysine + NAD+ <=> Enzyme N6-(lipoyl)lysine + NADH + H+ (R07618, EC 1.8.1.4). Catalysed by dihydrolipoyl dehydrogenase: lpdA (FXF46_13995).
  L-Lysine <=> (3S)-3,6-Diaminohexanoate (R00461, EC 5.4.3.2). Catalysed by lysine 2,3-aminomutase: FXF46_00765.
  Delta1-Piperideine-2-carboxylate => L-Pipecolate. L-Pipecolate + NAD+ <=> Delta1-Piperideine-2-carboxylate + NADH + H+ (R02201, EC 1.5.1.1). Catalysed by 1-piperideine-2-carboxylate/1-pyrroline-2-carboxylate reductase [NAD(P)H]: FXF46_03430.
  4-Trimethylammoniobutanal => 4-Trimethylammoniobutanoate. 4-Trimethylammoniobutanal + NAD+ + H2O <=> 4-Trimethylammoniobutanoate + NADH + H+ (R03283, EC 1.2.1.3). Catalysed by aldehyde dehydrogenase (NAD+): FXF46_02350.

This pathway is Lysine degradation - Gluconobacter thailandicus.
KEGG pathway gti00310
Class: Metabolism > Amino acid metabolism
